MapMan bin: Protein homeostasis > protein storage > seed storage protein activities > 7S globulin family
Species: Zea mays
Database: MapMan bin assignment (MapMan store resource 537)
Identifier: 19.5.1.4
Parent bin: Protein homeostasis > protein storage > seed storage protein activities
Child terms with annotated genes: Protein homeostasis > protein storage > seed storage protein activities > 7S globulin family > globulin seed storage protein (1); Protein homeostasis > protein storage > seed storage protein activities > 7S globulin family > globulin seed storage protein (PAP85) (3)

Protein homeostasis > protein storage > seed storage protein activities > 7S globulin family > globulin seed storage protein (1):
LOC100280650

Protein homeostasis > protein storage > seed storage protein activities > 7S globulin family > globulin seed storage protein (PAP85) (3):
LOC732801, Zm00001d003801, LOC542382
